Nitrogen metabolism - Kushneria marisflavi
KEGG pathway kma00910
Organism: Kushneria marisflavi (Prokaryotes > Bacteria > other Gammaproteobacteria > Kushneria)
The steps and any description are KEGG's general ones. This genome's genes are matched to them by orthology.
Class: Metabolism > Energy metabolism

[Assimilatory nitrate reduction, nitrate => ammonia (module M00531, partly present)]
(1) Nitrate <=> Nitrite. Nitrite + Acceptor + H2O <=> Nitrate + Reduced acceptor (R00798, EC 1.7.99.-). Catalysed by assimilatory nitrate reductase catalytic subunit: B9H00_07165.
(2) Nitrite => Ammonia. Ammonia + 3 NAD+ + 2 H2O <=> Nitrite + 3 NADH + 3 H+ (R00787, EC 1.7.1.15, 1.7.1.4). Catalysed by nitrite reductase (NADH) large subunit: B9H00_07175; nitrite reductase (NADH) small subunit: B9H00_07180; nitrite reductase [NAD(P)H] large subunit: B9H00_07170. Alternatively: Ammonia + 3 NADP+ + 2 H2O <=> Nitrite + 3 NADPH + 3 H+ (R00789, EC 1.7.1.4). Catalysed by nitrite reductase [NAD(P)H] large subunit: B9H00_07170.

[Further reactions]
* Ammonia => L-Glutamine. ATP + L-Glutamate + Ammonia <=> ADP + Orthophosphate + L-Glutamine (R00253, EC 6.3.1.2). Catalysed by glutamine synthetase: B9H00_10410, B9H00_15150, B9H00_15175.
* L-Glutamate <=> Ammonia. L-Glutamate + NAD+ + H2O <=> 2-Oxoglutarate + Ammonia + NADH + H+ (R00243, EC 1.4.1.2). Catalysed by glutamate dehydrogenase: B9H00_14395.
* L-Glutamate <=> Ammonia. L-Glutamate + NADP+ + H2O <=> 2-Oxoglutarate + Ammonia + NADPH + H+ (R00248, EC 1.4.1.13). Catalysed by glutamate synthase (NADPH) large chain: B9H00_12720; glutamate synthase (NADPH) small chain: B9H00_12725.
* L-Glutamine => L-Glutamate. 2 L-Glutamate + NADP+ <=> L-Glutamine + 2-Oxoglutarate + NADPH + H+ (R00114, EC 1.4.1.13). Catalysed by glutamate synthase (NADPH) large chain: B9H00_12720; glutamate synthase (NADPH) small chain: B9H00_12725.
* CO2 => HCO3-. HCO3- + H+ <=> CO2 + H2O (R10092, EC 4.2.1.1). Catalysed by carbonic anhydrase: B9H00_09585, B9H00_00225.
* HCO3- + Cyanate => Carbamate. Cyanate + H+ + HCO3- <=> CO2 + Carbamate (R03546, EC 4.2.1.104). Catalysed by cyanate lyase: B9H00_05370.
* 2-Nitropropane => Nitrite. Ethylnitronate + Oxygen + Reduced FMN <=> Acetaldehyde + Nitrite + FMN + H2O (R00025, EC 1.13.12.16). Catalysed by nitronate monooxygenase: B9H00_03615.

[Other genes on the map]
* B9H00_07155: MFS transporter [K02575]
